Organism: Utricularia gibba
Source: MapMan bin assignment (PLAZA 5.0)

Genes assigned to this bin (2):
- unitig_744.g24522
- unitig_0.g960

MapMan bin: External stimuli response > virus > tobamovirus multiplication > replication host factor (TOM1)
Identifier: 26.11.2.1
Parent bin: External stimuli response > virus > tobamovirus multiplication
